Organism: Populus trichocarpa
Source: MapMan bin assignment (PLAZA 5.0)

Genes assigned to this bin (2):
- LOC7476808 (uncharacterized LOC7476808)
- LOC7462816 (uncharacterized LOC7462816)

MapMan bin: Protein translocation > nucleus > nucleocytoplasmic transport > cargo receptor activities > export karyopherin (XPO7)
Identifier: 23.5.1.2.14
Parent bin: Protein translocation > nucleus > nucleocytoplasmic transport > cargo receptor activities
